Organism: Lotus japonicus
Source: PlantRegMap
Method: promoter scan with the factor's binding motif, no further support

Genes with the motif in their promoter (851):
Lj0g3v0000429, Lj0g3v0000529, Lj0g3v0001589, Lj0g3v0003809, Lj0g3v0004179, Lj0g3v0005179, Lj0g3v0005889, Lj0g3v0006339, Lj0g3v0007099, Lj0g3v0008149, Lj0g3v0008419, Lj0g3v0009059, Lj0g3v0009259, Lj0g3v0009399, Lj0g3v0011429, Lj0g3v0011739, Lj0g3v0013219, Lj0g3v0013659, Lj0g3v0014699, Lj0g3v0014709, Lj0g3v0015839, Lj0g3v0016779, Lj0g3v0017089, Lj0g3v0017309, Lj0g3v0017319,
Lj0g3v0017329, Lj0g3v0017459, Lj0g3v0017699, Lj0g3v0020129, Lj0g3v0020449, Lj0g3v0021899, Lj0g3v0022789, Lj0g3v0023009, Lj0g3v0032109, Lj0g3v0032469, Lj0g3v0032549, Lj0g3v0032799, Lj0g3v0033839, Lj0g3v0037549, Lj0g3v0038009, Lj0g3v0038959, Lj0g3v0039489, Lj0g3v0039719, Lj0g3v0041369, Lj0g3v0041379, Lj0g3v0041439, Lj0g3v0042319, Lj0g3v0043809, Lj0g3v0045499, Lj0g3v0046199,
Lj0g3v0047499, Lj0g3v0048659, Lj0g3v0048679, Lj0g3v0049789, Lj0g3v0054509, Lj0g3v0054709, Lj0g3v0056189, Lj0g3v0059479, Lj0g3v0060059, Lj0g3v0060299, Lj0g3v0060429, Lj0g3v0061739, Lj0g3v0061969, Lj0g3v0062939, Lj0g3v0063279, Lj0g3v0063889, Lj0g3v0065269, Lj0g3v0067669, Lj0g3v0068669, Lj0g3v0069269, Lj0g3v0069279, Lj0g3v0070149, Lj0g3v0071079, Lj0g3v0072839, Lj0g3v0072849,
Lj0g3v0073409, Lj0g3v0073479, Lj0g3v0074069, Lj0g3v0074619, Lj0g3v0074709, Lj0g3v0075399, Lj0g3v0075649, Lj0g3v0077349, Lj0g3v0077909, Lj0g3v0079369, Lj0g3v0079559, Lj0g3v0079569, Lj0g3v0080079, Lj0g3v0082869, Lj0g3v0083669, Lj0g3v0085309, Lj0g3v0085459, Lj0g3v0086189, Lj0g3v0087669, Lj0g3v0089279, Lj0g3v0090209, Lj0g3v0093949, Lj0g3v0093959, Lj0g3v0094349, Lj0g3v0094599,
Lj0g3v0098499, Lj0g3v0100099, Lj0g3v0103829, Lj0g3v0106829, Lj0g3v0106849, Lj0g3v0108489, Lj0g3v0111309, Lj0g3v0111669, Lj0g3v0112129, Lj0g3v0113159, Lj0g3v0114079, Lj0g3v0115769, Lj0g3v0117259, Lj0g3v0117359, Lj0g3v0117999, Lj0g3v0120809, Lj0g3v0121499, Lj0g3v0122689, Lj0g3v0122819, Lj0g3v0123129, Lj0g3v0123599, Lj0g3v0125419, Lj0g3v0125779, Lj0g3v0126139, Lj0g3v0127809,
Lj0g3v0128169, Lj0g3v0128999, Lj0g3v0129119, Lj0g3v0129609, Lj0g3v0137569, Lj0g3v0138089, Lj0g3v0138709, Lj0g3v0141429, Lj0g3v0141789, Lj0g3v0143159, Lj0g3v0144279, Lj0g3v0145509, Lj0g3v0146639, Lj0g3v0148149, Lj0g3v0151809, Lj0g3v0151839, Lj0g3v0151989, Lj0g3v0152269, Lj0g3v0154599, Lj0g3v0154679, Lj0g3v0157919, Lj0g3v0158189, Lj0g3v0159059, Lj0g3v0159629, Lj0g3v0159639,
Lj0g3v0160229, Lj0g3v0161899, Lj0g3v0161909, Lj0g3v0161919, Lj0g3v0163019, Lj0g3v0164679, Lj0g3v0165989, Lj0g3v0167129, Lj0g3v0167339, Lj0g3v0168349, Lj0g3v0168969, Lj0g3v0171049, Lj0g3v0171189, Lj0g3v0171459, Lj0g3v0171469, Lj0g3v0172479, Lj0g3v0173309, Lj0g3v0176309, Lj0g3v0176399, Lj0g3v0176499, Lj0g3v0177169, Lj0g3v0180279, Lj0g3v0182399, Lj0g3v0183329, Lj0g3v0183709,
Lj0g3v0184419, Lj0g3v0185229, Lj0g3v0186179, Lj0g3v0187209, Lj0g3v0187219, Lj0g3v0187229, Lj0g3v0188319, Lj0g3v0188979, Lj0g3v0191449, Lj0g3v0191879, Lj0g3v0193049, Lj0g3v0194049, Lj0g3v0198679, Lj0g3v0199009, Lj0g3v0199289, Lj0g3v0200119, Lj0g3v0200899, Lj0g3v0202609, Lj0g3v0203379, Lj0g3v0203979, Lj0g3v0207209, Lj0g3v0208709, Lj0g3v0209479, Lj0g3v0210599, Lj0g3v0212059,
Lj0g3v0215539, Lj0g3v0216789, Lj0g3v0217459, Lj0g3v0217679, Lj0g3v0220539, Lj0g3v0225389, Lj0g3v0225549, Lj0g3v0225589, Lj0g3v0225599, Lj0g3v0226549, Lj0g3v0229849, Lj0g3v0231769, Lj0g3v0232339, Lj0g3v0236409, Lj0g3v0237249, Lj0g3v0239289, Lj0g3v0240339, Lj0g3v0240589, Lj0g3v0241539, Lj0g3v0243479, Lj0g3v0244359, Lj0g3v0245119, Lj0g3v0246579, Lj0g3v0246819, Lj0g3v0247709,
Lj0g3v0247859, Lj0g3v0251499, Lj0g3v0252839, Lj0g3v0254509, Lj0g3v0255719, Lj0g3v0255779, Lj0g3v0256889, Lj0g3v0259679, Lj0g3v0260439, Lj0g3v0261349, Lj0g3v0261359, Lj0g3v0265749, Lj0g3v0265759, Lj0g3v0266179, Lj0g3v0267029, Lj0g3v0267469, Lj0g3v0267739, Lj0g3v0268049, Lj0g3v0269529, Lj0g3v0269569, Lj0g3v0270689, Lj0g3v0271499, Lj0g3v0272509, Lj0g3v0273179, Lj0g3v0273569,
Lj0g3v0273929, Lj0g3v0276459, Lj0g3v0276589, Lj0g3v0278749, Lj0g3v0280309, Lj0g3v0280319, Lj0g3v0280329, Lj0g3v0280509, Lj0g3v0280589, Lj0g3v0282459, Lj0g3v0284239, Lj0g3v0284859, Lj0g3v0285309, Lj1g3v0026680, Lj1g3v0131250, Lj1g3v0250020, Lj1g3v0250230, Lj1g3v0365280, Lj1g3v0395780, Lj1g3v0410150, Lj1g3v0411320, Lj1g3v0412580, Lj1g3v0415520, Lj1g3v0438910, Lj1g3v0438920,
Lj1g3v0841520, Lj1g3v0898750, Lj1g3v0898820, Lj1g3v0913190, Lj1g3v0913210, Lj1g3v0968910, Lj1g3v0969930, Lj1g3v0984150, Lj1g3v1077740, Lj1g3v1077750, Lj1g3v1079180, Lj1g3v1079230, Lj1g3v1289040, Lj1g3v1380820, Lj1g3v1386460, Lj1g3v1515820, Lj1g3v1525990, Lj1g3v1526110, Lj1g3v1526240.2, Lj1g3v1526250, Lj1g3v1638580, Lj1g3v1638590, Lj1g3v1686710, Lj1g3v1720130, Lj1g3v1819870,
Lj1g3v1932550, Lj1g3v1932790, Lj1g3v1969390, Lj1g3v1991750, Lj1g3v2035140, Lj1g3v2064310, Lj1g3v2068850, Lj1g3v2093190, Lj1g3v2093250, Lj1g3v2097280, Lj1g3v2110450, Lj1g3v2113660, Lj1g3v2141020, Lj1g3v2141040, Lj1g3v2141070, Lj1g3v2141160, Lj1g3v2143360, Lj1g3v2295220, Lj1g3v2337910, Lj1g3v2373650, Lj1g3v2374840, Lj1g3v2394320, Lj1g3v2405440, Lj1g3v2546220, Lj1g3v2580690,
Lj1g3v2582330, Lj1g3v2609230, Lj1g3v2626170, Lj1g3v2627500, Lj1g3v2627510, Lj1g3v2727110, Lj1g3v2824930, Lj1g3v2840240, Lj1g3v2922650, Lj1g3v2979180, Lj1g3v2979200, Lj1g3v3008770, Lj1g3v3063870, Lj1g3v3170100, Lj1g3v3220270, Lj1g3v3254650, Lj1g3v3315240, Lj1g3v3329020, Lj1g3v3329470, Lj1g3v3329580, Lj1g3v3382520, Lj1g3v3458530, Lj1g3v3557100, Lj1g3v3580590.2, Lj1g3v3592780,
Lj1g3v3678870, Lj1g3v3704940, Lj1g3v3705040, Lj1g3v3718130, Lj1g3v3753760, Lj1g3v3835540, Lj1g3v3902490, Lj1g3v3904170, Lj1g3v3918190, Lj1g3v3943740, Lj1g3v3964600, Lj1g3v3974800, Lj1g3v3978200, Lj1g3v4012890, Lj1g3v4047380, Lj1g3v4047410, Lj1g3v4058490, Lj1g3v4081740, Lj1g3v4081750, Lj1g3v4081860, Lj1g3v4081970, Lj1g3v4107100, Lj1g3v4288920, Lj1g3v4467770, Lj1g3v4479130,
Lj1g3v4515700, Lj1g3v4538780, Lj1g3v4548980, Lj1g3v4554620, Lj1g3v4565110, Lj1g3v4578710, Lj1g3v4724810, Lj1g3v4752920, Lj1g3v4752930, Lj1g3v4763520, Lj1g3v4779480, Lj1g3v4789570, Lj1g3v4831820, Lj1g3v4885870, Lj1g3v4931300, Lj1g3v4931310, Lj1g3v4931560, Lj1g3v4955210, Lj1g3v4955400, Lj1g3v4998470, Lj1g3v5020790, Lj2g3v0000080, Lj2g3v0026940, Lj2g3v0042630, Lj2g3v0115040,
Lj2g3v0146540, Lj2g3v0191560, Lj2g3v0276510, Lj2g3v0287070, Lj2g3v0299140, Lj2g3v0308650, Lj2g3v0436620, Lj2g3v0461500, Lj2g3v0462540, Lj2g3v0582820, Lj2g3v0582830, Lj2g3v0592870, Lj2g3v0604350, Lj2g3v0608560, Lj2g3v0609620, Lj2g3v0634910, Lj2g3v0636220, Lj2g3v0636390, Lj2g3v0661330, Lj2g3v0661610, Lj2g3v0687990, Lj2g3v0764320, Lj2g3v0766600, Lj2g3v0777200, Lj2g3v0777210,
Lj2g3v0849000, Lj2g3v0852090, Lj2g3v0856500, Lj2g3v0856510, Lj2g3v0895430, Lj2g3v0914610, Lj2g3v0914620, Lj2g3v0916180, Lj2g3v0949390, Lj2g3v0992540, Lj2g3v1019680, Lj2g3v1022250, Lj2g3v1034720, Lj2g3v1068810, Lj2g3v1069230, Lj2g3v1090830, Lj2g3v1130620, Lj2g3v1155180, Lj2g3v1155480, Lj2g3v1168790, Lj2g3v1172450, Lj2g3v1172630, Lj2g3v1196750, Lj2g3v1226730, Lj2g3v1242430,
Lj2g3v1265070, Lj2g3v1267200, Lj2g3v1277310, Lj2g3v1277760, Lj2g3v1280070, Lj2g3v1337640, Lj2g3v1349420.2, Lj2g3v1375540, Lj2g3v1378980, Lj2g3v1389200, Lj2g3v1468350, Lj2g3v1470850, Lj2g3v1470860, Lj2g3v1483000, Lj2g3v1484020, Lj2g3v1510620, Lj2g3v1549540, Lj2g3v1588520, Lj2g3v1670790, Lj2g3v1695280, Lj2g3v1733450, Lj2g3v1779810, Lj2g3v1863510, Lj2g3v1863520, Lj2g3v1877690,
Lj2g3v1904440, Lj2g3v1984940, Lj2g3v2001900, Lj2g3v2002570, Lj2g3v2015200, Lj2g3v2017530, Lj2g3v2017570, Lj2g3v2017720, Lj2g3v2083360, Lj2g3v2087790, Lj2g3v2088110, Lj2g3v2088120, Lj2g3v2088130, Lj2g3v2135910, Lj2g3v2171890, Lj2g3v2171900, Lj2g3v2183340, Lj2g3v2315040, Lj2g3v2390110, Lj2g3v2415010, Lj2g3v2612010, Lj2g3v2661460, Lj2g3v2794580, Lj2g3v2829850, Lj2g3v2843370,
Lj2g3v2878400, Lj2g3v2879470, Lj2g3v2904950, Lj2g3v2925300, Lj2g3v2926380, Lj2g3v2926400, Lj2g3v2974780, Lj2g3v2974840, Lj2g3v2984880, Lj2g3v2986020, Lj2g3v3105860, Lj2g3v3105910, Lj2g3v3105950, Lj2g3v3105980, Lj2g3v3109470, Lj2g3v3121060, Lj2g3v3125480, Lj2g3v3125590, Lj2g3v3137150, Lj2g3v3223950, Lj2g3v3224100, Lj2g3v3245760, Lj2g3v3315580, Lj2g3v3319260, Lj3g3v0002180,
Lj3g3v0012370, Lj3g3v0041900, Lj3g3v0041910, Lj3g3v0044090, Lj3g3v0139580, Lj3g3v0273600, Lj3g3v0275820, Lj3g3v0290230, Lj3g3v0323210, Lj3g3v0323340, Lj3g3v0324590, Lj3g3v0336730, Lj3g3v0428790, Lj3g3v0429250, Lj3g3v0429350, Lj3g3v0429380, Lj3g3v0461670, Lj3g3v0462120, Lj3g3v0462380, Lj3g3v0514060, Lj3g3v0514070, Lj3g3v0549630, Lj3g3v0708130, Lj3g3v0718690, Lj3g3v0754930,
Lj3g3v0807570, Lj3g3v0819890, Lj3g3v0825070, Lj3g3v0826120, Lj3g3v0906970, Lj3g3v0937600, Lj3g3v0937680, Lj3g3v0948660, Lj3g3v0950820, Lj3g3v0951080, Lj3g3v1015430, Lj3g3v1048950, Lj3g3v1049000, Lj3g3v1061330, Lj3g3v1075140, Lj3g3v1089390, Lj3g3v1378370, Lj3g3v1421800, Lj3g3v1421810, Lj3g3v1423970, Lj3g3v1425020, Lj3g3v1487200, Lj3g3v1543520, Lj3g3v1571300, Lj3g3v1581550,
Lj3g3v1652420, Lj3g3v1959040, Lj3g3v2172710, Lj3g3v2187020, Lj3g3v2246990, Lj3g3v2247220, Lj3g3v2315430, Lj3g3v2315460, Lj3g3v2315480, Lj3g3v2316580, Lj3g3v2316730, Lj3g3v2330780, Lj3g3v2479880, Lj3g3v2479890, Lj3g3v2532270, Lj3g3v2576580, Lj3g3v2576590, Lj3g3v2664150, Lj3g3v2665420, Lj3g3v2706630, Lj3g3v2719950, Lj3g3v2723810, Lj3g3v2735150, Lj3g3v2809050, Lj3g3v2809060,
Lj3g3v2838550, Lj3g3v2888360, Lj3g3v2888370, Lj3g3v2948550, Lj3g3v3053390, Lj3g3v3082380, Lj3g3v3083410, Lj3g3v3211100, Lj3g3v3302730, Lj3g3v3511300, Lj3g3v3513440, Lj3g3v3513670, Lj3g3v3513680, Lj3g3v3639920, Lj3g3v3666560, Lj3g3v3711310, Lj4g3v0070960, Lj4g3v0071050, Lj4g3v0073480, Lj4g3v0120400, Lj4g3v0137760, Lj4g3v0166160, Lj4g3v0200150, Lj4g3v0210390, Lj4g3v0254290,
Lj4g3v0258600, Lj4g3v0281040, Lj4g3v0286260, Lj4g3v0335750, Lj4g3v0336130, Lj4g3v0336370, Lj4g3v0337970, Lj4g3v0388250, Lj4g3v0388280, Lj4g3v0408370, Lj4g3v0412640, Lj4g3v0449990, Lj4g3v0450000, Lj4g3v0473020, Lj4g3v0473030, Lj4g3v0473160, Lj4g3v0548790, Lj4g3v0548800, Lj4g3v0620700, Lj4g3v0644050, Lj4g3v0668120, Lj4g3v0680920, Lj4g3v0684150, Lj4g3v0756980, Lj4g3v0756990,
Lj4g3v0768480, Lj4g3v0975510, Lj4g3v1037630, Lj4g3v1089320, Lj4g3v1089430, Lj4g3v1140650, Lj4g3v1154340, Lj4g3v1202160, Lj4g3v1202170, Lj4g3v1259120, Lj4g3v1273580, Lj4g3v1273830, Lj4g3v1302690, Lj4g3v1314840, Lj4g3v1327430, Lj4g3v1328900, Lj4g3v1329200, Lj4g3v1330060, Lj4g3v1330080, Lj4g3v1330790, Lj4g3v1388060, Lj4g3v1389230, Lj4g3v1389450, Lj4g3v1389490, Lj4g3v1600360,
Lj4g3v1600370, Lj4g3v1600390, Lj4g3v1614780, Lj4g3v1635580, Lj4g3v1720820, Lj4g3v1785980, Lj4g3v1880240, Lj4g3v1881350, Lj4g3v1893240, Lj4g3v1936560, Lj4g3v1983260, Lj4g3v1983500, Lj4g3v2021640, Lj4g3v2057290, Lj4g3v2119290, Lj4g3v2171460, Lj4g3v2172560, Lj4g3v2228970, Lj4g3v2369430, Lj4g3v2400760, Lj4g3v2478490, Lj4g3v2539170, Lj4g3v2539320, Lj4g3v2573820, Lj4g3v2604230,
Lj4g3v2730350, Lj4g3v2820140, Lj4g3v2827910, Lj4g3v2871750, Lj4g3v2949810, Lj4g3v2949950, Lj4g3v2963480, Lj4g3v3071550, Lj4g3v3093970, Lj4g3v3113300, Lj4g3v3114810, Lj4g3v3115090, Lj4g3v3116350, Lj5g3v0002160, Lj5g3v0106050, Lj5g3v0109840, Lj5g3v0110950, Lj5g3v0112010, Lj5g3v0255530, Lj5g3v0294860, Lj5g3v0294870, Lj5g3v0309130, Lj5g3v0404860, Lj5g3v0405070, Lj5g3v0466010,
Lj5g3v0510870, Lj5g3v0511040, Lj5g3v0540100, Lj5g3v0614390, Lj5g3v0614680, Lj5g3v0614980, Lj5g3v0626690, Lj5g3v0630290, Lj5g3v0641450, Lj5g3v0710910, Lj5g3v0712210, Lj5g3v0841000, Lj5g3v0845650, Lj5g3v0868130, Lj5g3v0869580, Lj5g3v0876140, Lj5g3v0878370, Lj5g3v0921300, Lj5g3v0962940, Lj5g3v0962950, Lj5g3v0975580, Lj5g3v1003030, Lj5g3v1015310, Lj5g3v1016910, Lj5g3v1073820,
Lj5g3v1118350, Lj5g3v1129570, Lj5g3v1129670, Lj5g3v1131750, Lj5g3v1168400, Lj5g3v1174330, Lj5g3v1301200, Lj5g3v1358280, Lj5g3v1426510, Lj5g3v1427640, Lj5g3v1498020, Lj5g3v1598320, Lj5g3v1696770, Lj5g3v1697670, Lj5g3v1697680, Lj5g3v1697690, Lj5g3v1712570, Lj5g3v1712580, Lj5g3v1722680, Lj5g3v1796830, Lj5g3v1806960, Lj5g3v1853470, Lj5g3v1889580, Lj5g3v1913890, Lj5g3v1927290,
Lj5g3v1927300, Lj5g3v1957000, Lj5g3v1988570, Lj5g3v1988580, Lj5g3v2013550, Lj5g3v2027150, Lj5g3v2031900, Lj5g3v2063100, Lj5g3v2169540, Lj5g3v2237550, Lj5g3v2237560, Lj5g3v2237570, Lj5g3v2240830, Lj5g3v2258360, Lj5g3v2258400, Lj5g3v2260730, Lj5g3v2263960, Lj5g3v2263990, Lj5g3v2289020, Lj5g3v2289030, Lj6g3v0002290, Lj6g3v0030010, Lj6g3v0057750, Lj6g3v0204700, Lj6g3v0410540,
Lj6g3v0433920, Lj6g3v0435110, Lj6g3v0508400, Lj6g3v0526160, Lj6g3v0528550, Lj6g3v0561840, Lj6g3v0585840, Lj6g3v0607250, Lj6g3v0657890, Lj6g3v0657920, Lj6g3v0673390, Lj6g3v0898760, Lj6g3v0931350, Lj6g3v0931360, Lj6g3v0933680, Lj6g3v0938170, Lj6g3v1018360, Lj6g3v1055600, Lj6g3v1065690, Lj6g3v1094860, Lj6g3v1187420, Lj6g3v1229370, Lj6g3v1269750, Lj6g3v1300850, Lj6g3v1319760,
Lj6g3v1333090, Lj6g3v1371810, Lj6g3v1371820, Lj6g3v1372080, Lj6g3v1692910, Lj6g3v1693510, Lj6g3v1722690, Lj6g3v1742780, Lj6g3v1753110, Lj6g3v1888040, Lj6g3v1915960, Lj6g3v1966860, Lj6g3v1966970, Lj6g3v1966980, Lj6g3v1970220, Lj6g3v1984510, Lj6g3v2017460, Lj6g3v2081340, Lj6g3v2095720, Lj6g3v2168660, Lj6g3v2192190, Lj6g3v2218370, Lj6g3v2218900, Ljchlorog3v0000550, Ljchlorog3v0000560,
Ljmitog3v0000440

Regulon: Lj0g3v0162929 targets
